Protoheme biosynthesis in Candidatus Thiodiazotropha endoloripes

Class: Porphyrin-containing compound metabolism. Proteins placed by automatic annotation (unreviewed entries).

Sub-pathway: protoheme from protoporphyrin-IX
Step 1 of 1: protoporphyrin ferrochelatase (EC 4.98.1.1); coproporphyrin ferrochelatase (EC 4.99.1.9). Genes: hemH (A3196_07550, A0A1E2UVA0)
  heme b + 2 H(+) = protoporphyrin IX + Fe(2+) [RHEA:22584]
  Fe-coproporphyrin III + 2 H(+) = coproporphyrin III + Fe(2+) [RHEA:49572]

Not placed at a step:
Other members. Genes: A3196_03370 (A0A1E2UME7)
